Organism: Acetobacter nitrogenifigens DSM 23921 = NBRC 105050. Proteins placed by automatic annotation (unreviewed entries).

Member: trehalose-phosphatase (EC 3.1.3.12). Genes: otsB (ANI02nite_28810, A0A511XDG6)
  alpha,alpha-trehalose 6-phosphate + H2O = alpha,alpha-trehalose + phosphate [RHEA:23420]

Pathway: trehalose biosynthesis (glycan biosynthesis) in Acetobacter nitrogenifigens DSM 23921 = NBRC 105050.
